Organism: Saccharum spontaneum
Source: MapMan bin assignment (PLAZA 5.0)

Genes assigned to this bin (2):
- Sspon.01G0046650-1B
- Sspon.01G0046650-2D

MapMan bin: Protein modification > cysteine disulfide formation > endoplasmic reticulum > thiol-disulfide oxidoreductase (ERO)
Identifier: 18.12.1.1
Parent bin: Protein modification > cysteine disulfide formation > endoplasmic reticulum
